Acetyl-CoA biosynthesis in Streptomyces vinaceus

Class: Metabolic intermediate biosynthesis. Proteins placed by automatic annotation (unreviewed entries).

Sub-pathway: acetyl-CoA from acetate
Step 1 of 2: acetate kinase (EC 2.7.2.1). Genes: ackA (CP980_10400, A0A5J6J3N1)
  acetate + ATP = acetyl phosphate + ADP [RHEA:11352]
Step 2 of 2: phosphate acetyltransferase (EC 2.3.1.8). Genes: CP980_10395 (A0A5J6J3I2)
  acetyl-CoA + phosphate = acetyl phosphate + CoA [RHEA:19521]
